# Taurine and hypotaurine metabolism - Aminipila luticellarii
KEGG pathway amij00430
Organism: Aminipila luticellarii (Prokaryotes > Bacteria > Clostridia > Aminipila)
Derived from the reference map by orthology, which does not show that the pathway is active here.
Class: Metabolism > Metabolism of other amino acids

Phosphate acetyltransferase-acetate kinase pathway, acetyl-CoA => acetate (module M00579, complete in this genome)
1) Acetyl-CoA <=> Acetyl phosphate. Acetyl-CoA + Orthophosphate <=> CoA + Acetyl phosphate (R00230, EC 2.3.1.8). Catalysed by putative phosphotransacetylase: pduL (EQM06_02120), pduL (EQM06_03520), pduL (EQM06_11360).
2) Acetyl phosphate <=> Acetate. ATP + Acetate <=> ADP + Acetyl phosphate (R00315, EC 2.7.2.1). Catalysed by acetate kinase: EQM06_05960.

Modules complete in this genome
  Phosphate acetyltransferase-acetate kinase pathway, acetyl-CoA => acetate (M00579)
